Organism: Eragrostis curvula
Source: MapMan bin assignment (PLAZA 5.0)

Genes assigned to this bin (1):
- EJB05_07391

MapMan bin: Cell cycle organisation > cell cycle control > cyclin-dependent regulation > cyclin activities > cyclin (CYCJ)
Identifier: 13.1.1.1.6
Parent bin: Cell cycle organisation > cell cycle control > cyclin-dependent regulation > cyclin activities
